Organism: Actinomadura spongiicola. Proteins placed by automatic annotation (unreviewed entries).

Member: phosphoenolpyruvate guanylyltransferase (EC 2.7.7.105). Genes: cofC (D0T12_12400, A0A372GK99)
  phosphoenolpyruvate + GTP + H(+) = enolpyruvoyl-2-diphospho-5'-guanosine + diphosphate [RHEA:30519]

Pathway: coenzyme F420 biosynthesis (cofactor biosynthesis) in Actinomadura spongiicola.
